Organism: Mus musculus (translated from human by orthology)

Regulation collected from pathway and interaction resources:
1. Csnk2a1 (Casein kinase II subunit alpha) activates [this gene product] [HPRD, PhosphoSite, SIGNOR, iPTMnet, phosphoELM; PMID 19217413]
2. Ar (Androgen receptor) regulates transcription of [this gene product] [HTRIdb; PMID 20610535]
3. E2f4 (Transcription factor E2F4) induces transcription of [this gene product] [DoRothEA-A, HTRIdb, PAZAR, RegNetwork, TRED, DoRothEA confidence A; PMID 17531812]
4. Foxp3 (Forkhead box protein P3) regulates transcription of [this gene product] [HTRIdb; PMID 20554955]
5. Phosphorylation at Ser393 by Csnk2a2 [SIGNOR; PMID 19217413]; Csnk2a1 [PhosphoSite, SIGNOR; PMID 19217413]
6. Phosphorylation at Ser395 by Csnk2a2 [SIGNOR; PMID 19217413]; Csnk2a1 [HPRD, PhosphoSite, SIGNOR, phosphoELM; PMID 19217413]
7. Binding partners, no direction known: Ddx39b [HPRD, SPIKE; PMID 14667819, 17145710]; Dis3 [HINT, HPRD; PMID 20531386, 29906447, 30047866, 11719186, 12788944]; Exosc1 [HINT, HPRD; PMID 11719186, 12419256, 12788944, 25043052, 26496610, 33961781]; Exosc2 [HINT, HPRD; PMID 11719186, 12788944, 17412707, 17545563, 26496610, 33961781]; Exosc3 [HINT, HPRD; PMID 17174896, 20531389, 26496610, 29906447, 30047866, 33961781, 12788944]; Exosc4 [HINT, HPRD, IntAct, Lit-BM-17, SPIKE; PMID 11719186, 12788944, 17174896, 20531386, 26496610, 29906447, 30047866, 33961781, 15231747, 30021884, 17145710]; Exosc5 [HINT, HPRD; PMID 11719186, 12788944, 17174896, 26496610, 29906447, 30047866, 33961781]; Exosc6 [HINT, HPRD; PMID 11719186, 12788944, 26496610, 29906447]; Exosc7 [HINT, HPRD; PMID 11719186, 12788944, 26496610, 33961781]; Exosc8 [HINT, HPRD; PMID 11719186, 12788944, 17174896, 26496610, 29906447, 30047866, 33961781]; Mphosph6 [HINT, HPRD; PMID 26496610, 28877463, 33961781, 11719186]; Ube2i [Lit-BM-17, SPIKE; PMID 19549727, 20936779]

Target: Exosc9
Identifier: Q9JHI7
Protein name: Exosome complex component RRP45